Glycolate biosynthesis in Mannheimia varigena USDA-ARS-USMARC-1296

Class: Organic acid metabolism. Proteins placed by automatic annotation (unreviewed entries).

Sub-pathway: glycolate from 2-phosphoglycolate
Step 1 of 1: phosphoglycolate phosphatase (EC 3.1.3.18). Genes: X808_19140 (W0QC12)
  2-phosphoglycolate + H2O = glycolate + phosphate [RHEA:14369]
